Oxidative phosphorylation in Scleropages formosus

Class: Energy metabolism. Proteins placed by automatic annotation (unreviewed entries).

Member: cytochrome-c oxidase (EC 7.1.1.9). Genes: COX1 (G8C7A2)
  4 Fe(II)-[cytochrome c] + O2 + 8 H(+)(in) = 4 Fe(III)-[cytochrome c] + 2 H2O + 4 H(+)(out) [RHEA:11436]
Other members. Genes: LOC108934404 (A0A0P7UKM5), LOC108941844 (A0A0P7V532), LOC108928381 (A0A0P7V9P0), cox4i1 (A0A0P7VBG6), LOC108921890 (A0A0P7Y076), LOC108926272 (A0A8C9QVC6), ENSSFOG00015012883.2 (A0A8C9RNN9), LOC108938515 (A0A8C9S5S6), LOC108925564 (A0A8C9SPQ7), LOC108931585 (A0A8C9TLX3), COX7B2 (A0A8C9TNM7), LOC108942121 (A0A8C9U7I2), COX6A1 (A0A8C9WNB6)
